Organism: Pseudoduganella lurida. Proteins placed by automatic annotation (unreviewed entries).

Member: phosphatidylglycerol--prolipoprotein diacylglyceryl transferase (EC 2.5.1.145). Genes: lgt (IP91_03224, A0A562R6I2)
  L-cysteinyl-[prolipoprotein] + a 1,2-diacyl-sn-glycero-3-phospho-(1'-sn-glycerol) = an S-1,2-diacyl-sn-glyceryl-L-cysteinyl-[prolipoprotein] + sn-glycerol 1-phosphate + H(+) [RHEA:56712]

Pathway: lipoprotein biosynthesis (diacylglyceryl transfer) (protein modification) in Pseudoduganella lurida.
